Organism: Cronobacter turicensis z3032. Proteins placed by automatic annotation (unreviewed entries).

Member: glucuronate isomerase (EC 5.3.1.12). Genes: uxaC (Ctu_04620, C9XU79)
  D-glucuronate = D-fructuronate [RHEA:13049]
  aldehydo-D-galacturonate = keto-D-tagaturonate [RHEA:27702]
Member: tagaturonate reductase (EC 1.1.1.58). Genes: uxaB (Ctu_21580, C9Y4F2)
  D-altronate + NAD(+) = keto-D-tagaturonate + NADH + H(+) [RHEA:17813]
Member: mannonate dehydratase (EC 4.2.1.8). Genes: uxuA (Ctu_28370, C9XW62)
  D-mannonate = 2-dehydro-3-deoxy-D-gluconate + H2O [RHEA:20097]

Pathway: pentose and glucuronate interconversion (carbohydrate metabolism) in Cronobacter turicensis z3032.
